L-isoleucine biosynthesis in Gelidibacter sediminis

Class: Amino-acid biosynthesis. Proteins placed by automatic annotation (unreviewed entries).

Sub-pathway: 2-oxobutanoate from L-threonine
Step 1 of 1: threonine ammonia-lyase (EC 4.3.1.19). Genes: ilvA (BXY82_0878, A0A4V3F9A2)
  L-threonine = 2-oxobutanoate + NH4(+) [RHEA:22108]

Sub-pathway: L-isoleucine from 2-oxobutanoate
Step 1 of 4: acetolactate synthase (EC 2.2.1.6). Genes: BXY82_0875 (A0A4R7Q745), BXY82_0876 (A0A4R7Q7F2)
  2 pyruvate + H(+) = (2S)-2-acetolactate + CO2 [RHEA:25249]
Step 2 of 4: ketol-acid reductoisomerase (NADP(+)) (EC 1.1.1.86); ketol-acid reductoisomerase [NAD(P)(+)] (EC 1.1.1.383). Genes: ilvC (BXY82_0877, A0A4R7Q776)
  (2R)-2,3-dihydroxy-3-methylbutanoate + NADP(+) = (2S)-2-acetolactate + NADPH + H(+) [RHEA:22068]
  (2R,3R)-2,3-dihydroxy-3-methylpentanoate + NADP(+) = (S)-2-ethyl-2-hydroxy-3-oxobutanoate + NADPH + H(+) [RHEA:13493]
Step 3 of 4: dihydroxy-acid dehydratase (EC 4.2.1.9). Genes: ilvD (BXY82_0874, A0A4R7Q8Z6)
  (2R,3R)-2,3-dihydroxy-3-methylpentanoate = (S)-3-methyl-2-oxopentanoate + H2O [RHEA:27694]
  (2R)-2,3-dihydroxy-3-methylbutanoate = 3-methyl-2-oxobutanoate + H2O [RHEA:24809]
Step 4 of 4: branched-chain-amino-acid transaminase (EC 2.6.1.42). Genes: BXY82_0083 (A0A4R7Q7K7)
  L-leucine + 2-oxoglutarate = 4-methyl-2-oxopentanoate + L-glutamate [RHEA:18321]
  L-valine + 2-oxoglutarate = 3-methyl-2-oxobutanoate + L-glutamate [RHEA:24813]
  L-isoleucine + 2-oxoglutarate = (S)-3-methyl-2-oxopentanoate + L-glutamate [RHEA:24801]
Step 4 of 4: branched-chain-amino-acid transaminase (EC 2.6.1.42). Genes: ilvE (BXY82_0873, A0A4R7Q9B3)
  L-valine + 2-oxoglutarate = 3-methyl-2-oxobutanoate + L-glutamate [RHEA:24813]
  L-leucine + 2-oxoglutarate = 4-methyl-2-oxopentanoate + L-glutamate [RHEA:18321]
  L-isoleucine + 2-oxoglutarate = (S)-3-methyl-2-oxopentanoate + L-glutamate [RHEA:24801]
